Entner-Doudoroff pathway in Saccharopolyspora phatthalungensis

Class: Carbohydrate metabolism. Proteins placed by automatic annotation (unreviewed entries).

Member: phosphogluconate dehydratase (EC 4.2.1.12). Genes: edd (BJ970_003791, A0A840Q8K1)
  6-phospho-D-gluconate = 2-dehydro-3-deoxy-6-phospho-D-gluconate + H2O [RHEA:17277]
